EMBL GEMs Lactobacillus selangorensis DSM 13344: Folate Metabolism
Organism: Lactobacillus selangorensis DSM 13344
7 reactions and 4 genes.
The model file names no subsystems; reactions are grouped by the subsystem or pathway that their identifiers have in BiGG, VMH, KEGG or MetaCyc, so a group may be only a fragment of its pathway.

1. Folate reductase, EC 1.5.1.3
   Nicotinamide adenine dinucleotide phosphate - reduced + Folate => 7,8-Dihydrofolate + Nicotinamide adenine dinucleotide phosphate  (cytosol)

2. Formate-tetrahydrofolate ligase, EC 6.3.4.3
   ATP + Formate + 5,6,7,8-Tetrahydrofolate => 10-Formyltetrahydrofolate + ADP + Phosphate  (cytosol)
   Genes: WP_057768358.1 or WP_057768596.1

3. Methenyltetrahydrofolate cyclohydrolase, EC 3.5.4.9
   H2O + 5,10-Methenyltetrahydrofolate <=> 10-Formyltetrahydrofolate + H+  (cytosol)
   Genes: WP_057768358.1 or WP_057768596.1

4. Glycolaldehyde dehydrogenase, EC 1.2.1.21
   Glycolaldehyde + H2O + Nicotinamide adenine dinucleotide => Glycolate + 2 H+ + Nicotinamide adenine dinucleotide - reduced  (cytosol)

5. Methylenetetrahydrofolate dehydrogenase (NADP), EC 1.5.1.5
   5,10-Methylenetetrahydrofolate + Nicotinamide adenine dinucleotide phosphate <=> 5,10-Methenyltetrahydrofolate + Nicotinamide adenine dinucleotide phosphate - reduced  (cytosol)
   Genes: WP_057768358.1

6. Tetrahydrofolate aminomethyltransferase, EC 2.1.2.10
   H2O + 5,10-Methenyltetrahydrofolate => 5-Formyltetrahydrofolate + H+  (cytosol)
   Genes: WP_057768756.1

7. Aminomethyltransferase, EC 2.1.2.10
   5-Formyltetrahydrofolate + H+ => H2O + 5,10-Methenyltetrahydrofolate  (cytosol)
   Genes: WP_082617848.1